Gluconeogenesis in Flavobacterium limicola

Class: Carbohydrate biosynthesis. Proteins placed by automatic annotation (unreviewed entries).

Member: pyruvate, water dikinase (EC 2.7.9.2). Genes: BC952_1504 (A0A495S7D7)
  pyruvate + ATP + H2O = phosphoenolpyruvate + AMP + phosphate + 2 H(+) [RHEA:11364]
Member: glucose-6-phosphate isomerase (EC 5.3.1.9). Genes: pgi (BC952_0612, A0A495S6N8)
  alpha-D-glucose 6-phosphate = beta-D-fructose 6-phosphate [RHEA:11816]
Member: triose-phosphate isomerase (EC 5.3.1.1). Genes: tpiA (BC952_1632, A0A495S3V0)
  D-glyceraldehyde 3-phosphate = dihydroxyacetone phosphate [RHEA:18585]
Member: phosphoenolpyruvate carboxykinase (ATP) (EC 4.1.1.49). Genes: pckA (BC952_0159, A0A495S5Z3)
  oxaloacetate + ATP = phosphoenolpyruvate + ADP + CO2 [RHEA:18617]
